Organism: Ostreococcus lucimarinus
Source: MapMan bin assignment (Mercator4 X4, Ensembl Plants 39)

Genes assigned to this bin (1):
- OSTLU_15725 (hypothetical protein)

MapMan bin: Protein biosynthesis > organelle translation machineries > translation termination > PrfB-type peptide chain release factor
Identifier: 17.6.5.2
Parent bin: Protein biosynthesis > organelle translation machineries > translation termination
